RNA biosynthesis > RNA polymerase II-dependent transcription > transcription co-activation > TFIId complex > component TAF2
Amborella trichopoda, MapMan bin assignment (PLAZA 5.0)

Identifier: 15.3.4.2.3
Parent bin: RNA biosynthesis > RNA polymerase II-dependent transcription > transcription co-activation > TFIId complex

Genes assigned to this bin (1):
- ATR0564G329
